Selenocompound metabolism in Cenarchaeum symbiosum (strain A)
Subsystem of Path2Models BMID000000141317, a genome-scale metabolic model of Cenarchaeum symbiosum (strain A). It holds 7 reactions and 6 genes.
The model assigns no subsystems; reactions are grouped by the KEGG pathway of their KEGG reaction, so a group may be only a fragment of its pathway. Arrows are two-way because the pipeline did not curate directions.

1. Hydrogen selenide:NADP+ oxidoreductase, EC 1.8.1.2, 1.8.1.9
   2 H(+) + 3 H2O + 3 NADP(+) + hydrogen selenide ⇌ 5 H(+) + selenous acid + 3 NADPH  (intracellular)
   Genes: CENSYa_0363
   KEGG R03596

2. L-selenocysteine selenide-lyase (L-alanine-forming), EC 4.4.1.16
   H(+) + L-alanine zwitterion + an oxidized electron acceptor + hydrogen selenide ⇌ AH2 + L-selenocysteine zwitterion  (intracellular)
   Genes: CENSYa_1350
   KEGG R03599

3. ATP:selenate adenylyltransferase, EC 2.7.7.4
   2 H(+) + selenic acid + ATP ⇌ 2 H(+) + diphosphate(3-) + adenosine 5'-phosphoselenate  (intracellular)
   Genes: CENSYa_1904
   KEGG R04929

4. Selenomethionine:tRNAMet ligase (AMP-forming), EC 6.1.1.10
   diphosphate(3-) + AMP + Sem-tRNA(Met) ⇌ L-selenomethionine + ATP + tRNA(Met)  (intracellular)
   Genes: CENSYa_1389
   KEGG R04773

5. 5-methyltetrahydropteroyltri-L-glutamate:L-selenohomocysteine Se-methyltransferase, EC 2.1.1.13, 2.1.1.14
   5 H(+) + L-selenomethionine + tetrahydropteroyltri-L-glutamate(4-) ⇌ 5 H(+) + selenohomocysteine + 5-methyltetrahydropteroyltri-L-glutamate(4-)  (intracellular)
   Genes: CENSYa_0934 or CENSYa_0935
   KEGG R09365

6. Se-methyl-L-selenocysteine methaneselenol-lyase (deaminating; pyruvate-forming), EC 4.4.1.16
   H2O + Se-methyl-L-selenocysteine zwitterion ⇌ NH4(+) + pyruvate + methylselenol  (intracellular)
   Genes: CENSYa_1350
   KEGG R09366

7. methaneselenol:NADP+ oxidoreductase, EC 1.8.1.9
   2 H2O + 2 NADP(+) + methylselenol ⇌ 2 H(+) + Methylselenic acid + 2 NADPH  (intracellular)
   Genes: CENSYa_0363
   KEGG R09372

Genes: CENSYa_0363, CENSYa_1389, CENSYa_1350, CENSYa_1904, CENSYa_0934, CENSYa_0935